Secondary metabolism > phenolics > flavonoid biosynthesis > polyketide/acetate pathway > enoyl-CoA hydratase (ECH)
Dioscorea dumetorum, MapMan bin assignment (PLAZA 5.0)

Identifier: 9.2.2.1.1
Parent bin: Secondary metabolism > phenolics > flavonoid biosynthesis > polyketide/acetate pathway

Genes assigned to this bin (2):
- DDU613G0614
- DDU800G0035
